Organism: Arabidopsis lyrata
Source: PlantRegMap
Method: promoter motif matches that lie in conserved elements or pass the FunTFBS conservation filter

Targets with a functional binding site (FunTFBS) (75):
320567, 331550, 332565, 336050, 344051, 359035, 471493, 472743, 472744, 473159, 474388, 476570, 476571, 476633, 476963, 477994, 479057, 479639, 480508, 480865, 480914, 481141, 481152, 482183, 482283,
482372, 482846, 483324, 483386, 483683, 485710, 485748, 485867, 487306, 487448, 490316, 490436, 491224, 491486, 491646, 492104, 494098, 494231, 494579, 495191, 495700, 496659, 497154, 897209, 904239,
909840, 915876, 923017, 927619, 928156, 928483, 930151, 930748, 931993, 931999, 932001, 932008, 932206, 934830, 935009, 938592, 942945, 943606, 943869, 944141, 945268, 947855, 948161, 949525, 950270

Targets with a motif in a conserved element (218):
475684, 316069, 485594, 940670, 921244, 314037, 482933, 486992, 943624, 325857, 933942, 476776, 493067, 896320, 353917, 923649, 495829, 934124, 921284, 928539, 945603, 312922, 487451, 472972, 484195,
932004, 935630, 944275, 945969, 946473, 494605, 475810, 915977, 473229, 927007, 935858, 933950, 490969, 908078, 942024, 939900, 480191, 485023, 939865, 930439, 926315, 943062, 888624, 923651, 932059,
494045, 890595, 950130, 917815, 924047, 493897, 328336, 487009, 918805, 484136, 481877, 355235, 891234, 923310, 902531, 931330, 927290, 927270, 943542, 493732, 478975, 471202, 949390, 312599, 483603,
480175, 950416, 925813, 489440, 887599, 316721, 478443, 931939, 492274, 483427, 495312, 316389, 915377, 950366, 923155, 917563, 475099, 493122, 492309, 486206, 479182, 935117, 927190, 496649, 484550,
494617, 474153, 494585, 926296, 949413, 496546, 333664, 472418, 492054, 945946, 916479, 947904, 927816, 928964, 488152, 481204, 487481, 945441, 922159, 342565, 912598, 924484, 470596, 482315, 490495,
481065, 479215, 952276, 482783, 495242, 484344, 928725, 926848, 483092, 888770, 948136, 493576, 905917, 913866, 908599, 927169, 893017, 927902, 943647, 485412, 482548, 937924, 490872, 483969, 921531,
944342, 481219, 486205, 951505, 489818, 470597, 317726, 482594, 486584, 889865, 909505, 908147, 476038, 481030, 928336, 908032, 932607, 941476, 928508, 941387, 358320, 491950, 919164, 317848, 936415,
485604, 915392, 471329, 472218, 482807, 332601, 496285, 938326, 494224, 479245, 326948, 487963, 923204, 319438, 471399, 899620, 478737, 951503, 314128, 924687, 943791, 926613, 487803, 944508, 338779,
476131, 939592, 945520, 488471, 895488, 950365, 920458, 493949, 922906, 490579, 939482, 476200, 939941, 920522, 315582, 946724, 921003, 495409

Regulon: 944670 targets
